# Protein export - Lacunisphaera limnophila
KEGG pathway obg03060
Organism: Lacunisphaera limnophila (Prokaryotes > Bacteria > Verrucomicrobiota > Lacunisphaera)
The steps and any description are KEGG's general ones. This genome's genes are matched to them by orthology.
Class: Genetic Information Processing > Folding, sorting and degradation

The protein export is the active transport of proteins from the cytoplasm to the exterior of the cell, or to the periplasmic compartment in Gram-negative bacteria. The sec dependent pathway is the general protein export system that transports newly synthesized proteins into or across the cell membrane. The translocation channel is formed from a conserved trimeric membrane protein complex, called the Sec61/SecY complex. The twin-arginine translocation (Tat) pathway is another protein transport system that transports folded proteins in bacteria, archaea, and chloroplasts. Many Tat systems comprise three functionally different membrane proteins, TatA, TatB, and TatC, but TatA and TatE seem to have overlapping functions, with TatA having by far the more important role.

Genes
- Verru16b_00455: preprotein translocase subunit SecY [K03076]
- Verru16b_00487: preprotein translocase subunit SecE [K03073]
- Verru16b_03083: preprotein translocase subunit SecG [K03075]
- Verru16b_02679: bifunctional preprotein translocase subunit SecD/SecF [K12257]
- Verru16b_02678: preprotein translocase subunit YajC [K03210]
- yidC (Verru16b_01212): Membrane protein insertase YidC [K03217]
- Verru16b_00422: preprotein translocase subunit SecA [K03070; EC 7.4.2.8]
- Verru16b_00777: preprotein translocase subunit SecA [K03070; EC 7.4.2.8]
- ffh (Verru16b_03089): Signal recognition particle protein [K03106; EC 3.6.5.4]
- Verru16b_02368: Bacteria_small_SRP [K01983]
- ftsY (Verru16b_01727): Signal recognition particle receptor FtsY [K03110]
- Verru16b_02119: twin arginine translocase protein A [K03116]
- tatA (Verru16b_02284): Sec-independent protein translocase protein TatA [K03116]
- tatC (Verru16b_00371): Sec-independent protein translocase protein TatC [K03118]
- lepB (Verru16b_02929): Signal peptidase I [K03100; EC 3.4.21.89]
- lspA (Verru16b_02965): Lipoprotein signal peptidase [K03101; EC 3.4.23.36]
